Heparin biosynthesis in Anopheles culicifacies

Class: Glycan metabolism. Proteins placed by automatic annotation (unreviewed entries).

Member: heparosan-N-sulfate-glucuronate 5-epimerase (EC 5.1.3.17). Genes: ACUA008391 (A0A182M3A3)
  [heparosan-N-sulfate](n) = [heparan-N-sulfate](n) [RHEA:20197]
Other members. Genes: ACUA010698 (A0A182M6I8)
